# Cell wall organisation > hemicellulose > arabinogalactan > biosynthesis > beta-1,3-galactosyltransferase

Organism: Secale cereale
Source: MapMan bin assignment (PLAZA 5.0)

Genes assigned to this bin (15):
GWHGASIY001655, GWHGASIY003501, GWHGASIY008465, GWHGASIY011331, GWHGASIY016887, GWHGASIY022165, GWHGASIY026432, GWHGASIY031298, GWHGASIY031310, GWHGASIY031956, GWHGASIY036993, GWHGASIY039517, GWHGASIY039780, GWHGASIY041052, GWHGASIY043203

Identifier: 21.2.5.1.1
Parent bin: Cell wall organisation > hemicellulose > arabinogalactan > biosynthesis
